One subsystem of EMBL GEMs Fangia hongkongensis FSC776 DSM 21703, a genome-scale metabolic model of Fangia hongkongensis FSC776 DSM 21703: 22 reactions and 22 genes.
The model file names no subsystems; reactions are grouped by the subsystem or pathway that their identifiers have in BiGG, VMH, KEGG or MetaCyc, so a group may be only a fragment of its pathway.

1. Aspartate carbamoyltransferase, EC 2.1.3.2
   L-Aspartate + Carbamoyl phosphate => N-Carbamoyl-L-aspartate + H+ + Phosphate  (cytosol)
   Genes: WP_018300305.1 or WP_026196508.1

2. Dihydroorotase, EC 3.5.2.3
   (S)-Dihydroorotate + H2O <=> N-Carbamoyl-L-aspartate + H+  (cytosol)
   Genes: WP_018298315.1 or WP_026196508.1

3. CTP synthase (glutamine), EC 6.3.4.2
   ATP + L-Glutamine + H2O + UTP => ADP + CTP + L-Glutamate + 2 H+ + Phosphate  (cytosol)
   Genes: WP_018298489.1

4. Dihydoorotic acid dehydrogenase  irreversible, EC 1.3.99.11
   (S)-Dihydroorotate + O2 => Hydrogen peroxide + Orotate  (cytosol)
   Genes: WP_018300426.1

5. Orotate phosphoribosyltransferase, EC 2.4.2.10
   Orotidine 5'-phosphate + Diphosphate <=> Orotate + 5-Phospho-alpha-D-ribose 1-diphosphate  (cytosol)
   Genes: WP_018300084.1 or WP_018300786.1

6. Glutamine phosphoribosyldiphosphate amidotransferase, EC 2.4.2.14
   L-Glutamine + H2O + 5-Phospho-alpha-D-ribose 1-diphosphate => L-Glutamate + Diphosphate + 5-Phospho-beta-D-ribosylamine  (cytosol)
   Genes: WP_018299292.1

7. Phosphoribosylglycinamide synthase, EC 6.3.4.13
   ATP + Glycine + 5-Phospho-beta-D-ribosylamine <=> ADP + N1-(5-Phospho-D-ribosyl)glycinamide + H+ + Phosphate  (cytosol)
   Genes: WP_018299976.1

8. Phosphoribosylglycinamide formyltransferase, EC 2.1.2.2
   10-Formyltetrahydrofolate + N1-(5-Phospho-D-ribosyl)glycinamide <=> N2-Formyl-N1-(5-phospho-D-ribosyl)glycinamide + H+ + 5,6,7,8-Tetrahydrofolate  (cytosol)
   Genes: WP_018300800.1

9. Phosphoribosylformylglycinamidine synthase, EC 6.3.5.3
   ATP + N2-Formyl-N1-(5-phospho-D-ribosyl)glycinamide + L-Glutamine + H2O => ADP + 2-(Formamido)-N1-(5-phospho-D-ribosyl)acetamidine + L-Glutamate + H+ + Phosphate  (cytosol)
   Genes: WP_026196481.1

10. Phosphoribosylaminoimidazole synthase, EC 6.3.3.1
   ATP + 2-(Formamido)-N1-(5-phospho-D-ribosyl)acetamidine => ADP + 5-amino-1-(5-phospho-D-ribosyl)imidazole + 2 H+ + Phosphate  (cytosol)
   Genes: WP_018300799.1

11. Phosphoribosylaminoimidazolecarboxamide formyltransferase, EC 2.1.2.3
   10-Formyltetrahydrofolate + 5-Amino-1-(5-Phospho-D-ribosyl)imidazole-4-carboxamide <=> 5-Formamido-1-(5-phospho-D-ribosyl)imidazole-4-carboxamide + 5,6,7,8-Tetrahydrofolate  (cytosol)
   Genes: WP_018299310.1

12. IMP cyclohydrolase, EC 3.5.4.10
   H2O + IMP <=> 5-Formamido-1-(5-phospho-D-ribosyl)imidazole-4-carboxamide  (cytosol)
   Genes: WP_018299310.1

13. GAR transformylase-T, EC 2.1.2.-
   ATP + Formate + N1-(5-Phospho-D-ribosyl)glycinamide => ADP + N2-Formyl-N1-(5-phospho-D-ribosyl)glycinamide + H+ + Phosphate  (cytosol)
   Genes: WP_018298905.1

14. Orotidine-5'-phosphate decarboxylase, EC 4.1.1.23
   H+ + Orotidine 5'-phosphate => CO2 + UMP  (cytosol)
   Genes: WP_018300084.1

15. Phosphoribosylaminoimidazolesuccinocarboxamide synthase, EC 6.3.2.6
   5-amino-1-(5-phospho-D-ribosyl)imidazole-4-carboxylate + L-Aspartate + ATP => (S)-2-[5-Amino-1-(5-phospho-D-ribosyl)imidazole-4-carboxamido]succinate + ADP + H+ + Phosphate  (cytosol)
   Genes: WP_018298724.1

16. Adenylosuccinate lyase, EC 4.3.2.2
   (S)-2-[5-Amino-1-(5-phospho-D-ribosyl)imidazole-4-carboxamido]succinate <=> 5-Amino-1-(5-Phospho-D-ribosyl)imidazole-4-carboxamide + Fumarate  (cytosol)
   Genes: WP_018298552.1

17. Adenylsuccinate lyase, EC 4.3.2.2
   N6-(1,2-Dicarboxyethyl)-AMP <=> AMP + Fumarate  (cytosol)
   Genes: WP_018298552.1

18. Adenylosuccinate synthase, EC 6.3.4.4
   L-Aspartate + GTP + IMP => N6-(1,2-Dicarboxyethyl)-AMP + GDP + 2 H+ + Phosphate  (cytosol)
   Genes: WP_018299283.1

19. GMP reductase, EC 1.7.1.7
   GMP + 2 H+ + NADPH => IMP + NADP+ + Ammonium  (cytosol)
   Genes: WP_018298624.1

20. IMP dehydrogenase, EC 1.1.1.205
   H2O + IMP + NAD+ => H+ + NADH + Xanthosine 5'-phosphate  (cytosol)
   Genes: WP_018298577.1 or WP_018300615.1

21. GMP synthase, EC 6.3.5.2
   ATP + Ammonium + Xanthosine 5'-phosphate => AMP + GMP + 2 H+ + Diphosphate  (cytosol)
   Genes: WP_018298641.1

22. GMP synthase, EC 6.3.5.2
   ATP + L-Glutamine + H2O + Xanthosine 5'-phosphate => AMP + L-Glutamate + GMP + 2 H+ + Diphosphate  (cytosol)
   Genes: WP_018298641.1 or WP_018299422.1

Genes: WP_018298552.1, WP_018299283.1, WP_018299310.1, WP_018300305.1, WP_026196508.1, WP_018298489.1, WP_018300426.1, WP_018298315.1, WP_018300800.1, WP_018298905.1, WP_018299292.1, WP_018298624.1, WP_018298641.1, WP_018299422.1, WP_018298577.1, WP_018300615.1, WP_018300084.1, WP_018300786.1, WP_018299976.1, WP_018300799.1, WP_018298724.1, WP_026196481.1

Subsystem: Purine and Pyrimidine Biosynthesis